Organism: Xenopus tropicalis

Inferred computationally, by protein orthology, from the curated human pathway; names of forms and residue numbers follow that pathway's proteins.

Steps in order:

Step 1. ARID1 binds SMARCC1 dimer:SMARCD1:SMARCE1:SMARCB1
Inputs: ARID1B + SMARCC1 dimer:SMARCD1:SMARCE1:SMARCB1
Outputs: SMARCC1 dimer:SMARCD1:SMARCE1:SMARCB1:ARID1
Compartment: nucleoplasm
Where:
  SMARCC1 dimer:SMARCD1:SMARCE1:SMARCB1 = complex of smarce1, SMARCC1 dimer:SMARCD1, smarcb1
  SMARCC1 dimer:SMARCD1 = complex of 2 Ghost homologue of SMARCC1, smarcd1
  SMARCC1 dimer:SMARCD1:SMARCE1:SMARCB1:ARID1 = complex of SMARCC1 dimer:SMARCD1:SMARCE1:SMARCB1, ARID1B
Evidence (PubMed): 30343899, 37031881, 33053319, 23785148, 22952240, 24090879, 30123105, 33748136, 32958894, 26716708, 32001526
Followed by: step 2

Step 2. DPF1,2,3 binds SMARCC1 dimer:SMARCD1:SMARCE1:SMARCB1:ARID1
Inputs: DPF1 + SMARCC1 dimer:SMARCD1:SMARCE1:SMARCB1:ARID1
Outputs: SMARCC1 dimer:SMARCD1:SMARCE1:SMARCB1:ARID1:DPF1,2,3
Compartment: nucleoplasm
Where:
  SMARCC1 dimer:SMARCD1:SMARCE1:SMARCB1:ARID1:DPF1,2,3 = complex of SMARCC1 dimer:SMARCD1:SMARCE1:SMARCB1, ARID1B, DPF1
Evidence (PubMed): 30343899, 33053319, 39511190, 28533407, 32001526, 17640523, 18765789
Followed by: step 3

Step 3. SS18-containing ATPase complex binds SMARCC1 dimer:SMARCD1:SMARCE1:SMARCB1:ARID1:DPF1,2,3
Inputs: SMARCC1 dimer:SMARCD1:SMARCE1:SMARCB1:ARID1:DPF1,2,3 + SS18 ATPase complex
Outputs: cBAF
Compartment: nucleoplasm
Where:
  SS18 ATPase complex = complex of SS18,SS18L1, actg1, SMARCA2,SMARCA4, BCL7A,B,C, ACTL6A
  SS18,SS18L1 = any of SS18, SS18L1
  SMARCA2,SMARCA4 = any of SMARCA2, smarca4
  BCL7A,B,C = any of BCL7B, BCL7C
  cBAF = complex of SMARCC1 dimer:SMARCD1:SMARCE1:SMARCB1, ARID1B, SS18 ATPase complex, DPF1
Evidence (PubMed): 30343899, 33053319, 38081975, 23644491, 32001526

Members (13): actg1, actl6a, arid1b, bcl7b, bcl7c, dpf1, smarca2, smarca4, smarcb1, smarcd1, smarce1, ss18, ss18l1

These steps make up the pathway: Formation of the canonical BAF (cBAF) complex
Reactome R-XTR-9933937

Part of: SWI/SNF chromatin remodelers

Evidence (PubMed): 33053319, 33143733, 20951942, 32303701, 8804307, 32958894, 27941796, 8895581, 30343899, 37031881, 27941795, 16153702, 19279218, 32001526